Tetrahydrofolate biosynthesis in Geobacter pickeringii

Class: Cofactor biosynthesis. Proteins placed by automatic annotation (unreviewed entries).

Sub-pathway: 7,8-dihydrofolate from 2-amino-4-hydroxy-6-hydroxymethyl-7,8-dihydropteridine diphosphate and 4-aminobenzoate
Step 2 of 2: tetrahydrofolate synthase (EC 6.3.2.17); dihydrofolate synthase (EC 6.3.2.12). Genes: GPICK_11750 (A0A0B5BIQ9)
  (6S)-5,6,7,8-tetrahydrofolyl-(gamma-L-Glu)(n) + L-glutamate + ATP = (6S)-5,6,7,8-tetrahydrofolyl-(gamma-L-Glu)(n+1) + ADP + phosphate + H(+) [RHEA:10580]
  7,8-dihydropteroate + L-glutamate + ATP = 7,8-dihydrofolate + ADP + phosphate + H(+) [RHEA:23584]
  10-formyltetrahydrofolyl-(gamma-L-Glu)(n) + L-glutamate + ATP = 10-formyltetrahydrofolyl-(gamma-L-Glu)(n+1) + ADP + phosphate + H(+) [RHEA:51904]
  (6R)-5,10-methylenetetrahydrofolyl-(gamma-L-Glu)(n) + L-glutamate + ATP = (6R)-5,10-methylenetetrahydrofolyl-(gamma-L-Glu)(n+1) + ADP + phosphate + H(+) [RHEA:51912]

Not placed at a step:
Other members. Genes: GPICK_02755 (A0A0B5BEF1)
